EIF5A hypusination in Poecilia mexicana

Class: Protein modification. Proteins placed by automatic annotation (unreviewed entries).

Member: deoxyhypusine monooxygenase (EC 1.14.99.29). Genes: DOHH (A0A3B3X847)
  [eIF5A protein]-deoxyhypusine + AH2 + O2 = [eIF5A protein]-hypusine + A + H2O [RHEA:14101]
